One subsystem of Path2Models BMID000000141901, a genome-scale metabolic model of Cupriavidus pinatubonensis (strain JMP134 / LMG 1197): 2 reactions and 6 genes.
The model assigns no subsystems; reactions are grouped by the KEGG pathway of their KEGG reaction, so a group may be only a fragment of its pathway. Arrows are two-way because the pipeline did not curate directions.

reaction | equation | compartment | EC | gene rule | PMID
L-tyrosine:2-oxoglutarate aminotransferase | 2-oxoglutarate + L-tyrosine zwitterion <=> 3-(4-hydroxyphenyl)pyruvate + L-glutamate | intracellular | 2.6.1.1, 2.6.1.5, 2.6.1.57, 2.6.1.9 | Reut_A2574 or Reut_A3110 or Reut_A1050 or Reut_B4503 | -
Prephenate:NAD+ oxidoreductase(decarboxylating) | prephenate + NAD(+) <=> NADH(2-) + CO(2) + 3-(4-hydroxyphenyl)pyruvate | intracellular | 1.3.1.12, 1.3.1.43, 1.3.1.52 | Reut_A2573 or MetaCyc_GIW3_2617_MONOMER | -

Genes: Reut_A2574, Reut_A3110, Reut_A1050, Reut_B4503, Reut_A2573, MetaCyc_GIW3_2617_MONOMER

Subsystem: Novobiocin biosynthesis